MapMan bin: Redox homeostasis > thiol-based redox regulation > thioredoxin activities > X-type thioredoxin
Species: Lolium perenne
Database: MapMan bin assignment (PLAZA 5.0)
Identifier: 10.4.3.4
Parent bin: Redox homeostasis > thiol-based redox regulation > thioredoxin activities

Genes assigned to this bin (1):
- V3.Lp_chr2_0G24350
